EMBL GEMs Streptococcus varani FF10: Pyrimidine metabolism
Organism: Streptococcus varani FF10
4 reactions and 4 genes.
The model file names no subsystems; reactions are grouped by the subsystem or pathway that their identifiers have in BiGG, VMH, KEGG or MetaCyc, so a group may be only a fragment of its pathway.

reaction | equation | compartment | EC | gene rule | PMID
DCMP deaminase | DCMP + H+ + H2O ⇌ DUMP + Ammonium | cytosol | 3.5.4.12 | WP_093651211.1 | -
Pyrimidine-nucleoside phosphorylase (cytosine) | Cytosine + Alpha-D-Ribose 1-phosphate → Cytidine + Phosphate | cytosol | 2.4.2.2 | WP_093651004.1 | -
ITP:cytidine 5'-phosphotransferase | Cytidine + ITP → CMP + H+ + IDP | cytosol | 2.7.1.48 | WP_093650924.1 or WP_093651223.1 | -
Uridine kinase (ITP:Uridine) | ITP + Uridine → H+ + IDP + UMP | cytosol | 2.7.1.48 | WP_093650924.1 or WP_093651223.1 | -